LEFTY1: predicted functional interactions
Reactome functional interaction network. Organism: Homo sapiens.

- LEFTY1 has a predicted functional interaction (classifier score) with GDF9 (0.89), LEFTY2 (0.96), POU5F1 (0.91), SMAD3 (0.91).